Pathway: Necroptosis - Nipponia nippon (crested ibis)
KEGG pathway nni04217
Organism: Nipponia nippon (crested ibis) (Eukaryotes > Animals > Birds > other Neoaves)
Derived from the reference map by orthology, which does not show that the pathway is active here.
Class: Cellular Processes > Cell growth and death

Necroptosis is a programmed form of necrosis. It can be initiated by different stimuli, such as tumor necrosis factor (TNF), TNF-related apoptosis-inducing ligand (TRAIL), Fas ligand (FasL), interferon (IFN), LPS, viral DNA or RNA, DNA-damage agent and requires the kinase activity of receptor-interacting protein 1 (RIPK1) and RIPK3. Its execution involves ROS generation, calcium overload, the opening of the mitochondrial permeability transition pore, mitochondrial fission, inflammatory response and chromatinolysis. Necroptosis participates in many pathogenesis of diseases, including neurological diseases, retinal disorders, acute kidney injury, inflammatory diseases and microbial infections.

## Interactions and regulation (reference wiring, genes placed by orthology)
* CYBB activates CAMK2A group (CAMK2A, CAMK2G, CAMK2D, CAMK2B).
* CAMK2A group indirectly activates the complex of SLC25A6 group (SLC25A6, SLC25A31, SLC25A5, SLC25A4) + VDAC1/VDAC2/VDAC3 + PPID.
* TNFSF10 activates TNFRSF10B.
* TNFRSF10B activates RIPK1.
* TNFRSF1A activates TRADD.
* TRADD binds TRAF2/TRAF5 and RIPK1.
* TRAF2/TRAF5 binds the complex of BIRC2/XIAP + SHARPIN.
* The complex of BIRC2/XIAP + SHARPIN inhibits RIPK1 by ubiquitination.
* SHARPIN binds BIRC2/XIAP and SPATA2/SPATA2L/104013282 [SPATA2].
* SPATA2/SPATA2L/104013282 [SPATA2] activates CYLD/104020600 [CYLD].
* CYLD/104020600 [CYLD] activates RIPK1.
* FADD binds CASP8.
* CASP8 inhibits CYLD/104020600 [CYLD] and RIPK1.
* CFLAR inhibits CASP8.
* The complex of VDAC1/VDAC2/VDAC3 + PPID binds SLC25A6 group.
* FASLG activates FAS.
* IFNK group (IFNK, IFNG, 104017291 [IFNA], 104017293 [IFNA], 104017929 [IFNA], 104017595 [IFNB]) activates IFNAR1 group (IFNAR1, IFNAR2, IFNGR1, IFNGR2).
* IFNAR1 group activates JAK1 group (JAK1, JAK2, JAK3, TYK2).
* JAK1 group activates STAT1 group (STAT1, STAT3, STAT4, STAT6, 104009926 [STAT5B]).
* STAT1 group induces expression of EIF2AK2 and RIPK1.
* RIPK1 indirectly inhibits SLC25A6 group.
* EIF2AK2 activates RIPK1.
* TLR4 activates TICAM2.
* TICAM2 activates TICAM1.
* USP21 activates RIPK1.
* SQSTM1 activates RIPK1.
* HSP90AA1/HSP90AB1 activates RIPK1.
* Calcium cation activates PLA2G4A group (PLA2G4A, PLA2G4F, PLA2G4B, 104020345 [PLA2G4], 104020346 [PLA2G4], 104020347 [PLA2G4], 104020441 [PLA2G4], 104020443 [PLA2G4]) and CAPN1/CAPN11/CAPN2.
* MAPK8/MAPK9/MAPK10 indirectly inhibits FTH1/104011616 [FTH1].
* PARP1 activates Calcium cation.
* CAPN1/CAPN11/CAPN2 activates BID.
* TLR3 activates TICAM1.
* HSP90AA1/HSP90AB1 activates MLKL.
* MLKL activates PGAM5 and NLRP6.
* NLRP6 binds 104012458 [CASP1].
* PGAM5 activates DNM1L by dephosphorylation.
* MACROH2A1 group (MACROH2A1, MACROH2A2, H2AZ1, 104008558 [H2A], 104011682 [H2A], 104011726 [H2A], 104011727 [H2A], 104019388 [H2A], 104019389 [H2A], 104022658 [H2A], 104022820 [H2A], 104022821 [H2A], 104023371 [H2A]) binds the complex of AIFM1 + PPIA.
* CHMP2A group (CHMP2A, CHMP2B, CHMP3, CHMP4B, CHMP4C, CHMP6, VPS4B, VPS4A, CHMP1B, CHMP1A, CHMP5, CHMP7) binds MLKL.
* MLKL activates TRPM7.
* 104012458 [CASP1] activates 104022599 [IL1B].

## Genes
* TNFRSF1A (104008622): tumor necrosis factor receptor superfamily member 1A [K03158]
* TRADD (104016373): tumor necrosis factor receptor type 1-associated DEATH domain protein [K03171]
* TRAF2 (104018369): LOW QUALITY PROTEIN: TNF receptor-associated factor 2 [K03173; EC 2.3.2.27]
* TRAF5 (104019677): TNF receptor-associated factor 5 [K09849]
* RIPK1 (104021840): receptor-interacting serine/threonine-protein kinase 1 [K02861; EC 2.7.11.1]
* BIRC2 (104023072): baculoviral IAP repeat-containing protein 2 [K16060]
* XIAP (104023425): LOW QUALITY PROTEIN: E3 ubiquitin-protein ligase XIAP [K04725; EC 2.3.2.27]
* SHARPIN (104018239): sharpin [K10630; EC 2.3.2.31]
* SPATA2 (104013070): LOW QUALITY PROTEIN: spermatogenesis-associated protein 2 [K17595]
* 104013282: uncharacterized protein LOC104013282 [K17595]
* SPATA2L (104023629): spermatogenesis-associated protein 2-like protein [K17595]
* CYLD (104011267): LOW QUALITY PROTEIN: ubiquitin carboxyl-terminal hydrolase CYLD [K08601; EC 3.4.19.12]
* 104020600: ubiquitin carboxyl-terminal hydrolase CYLD-like [K08601; EC 3.4.19.12]
* FADD (104009489): FAS-associated death domain protein [K02373]
* CASP8 (104010196): caspase-8 [K04398; EC 3.4.22.61]
* CFLAR (104010193): CASP8 and FADD-like apoptosis regulator [K04724]
* CYBB (104020081): cytochrome b-245 heavy chain [K21421; EC 1.-.-.-]
* CAMK2A (104014199): calcium/calmodulin-dependent protein kinase type II subunit alpha isoform X1 [K04515; EC 2.7.11.17]
* CAMK2G (104016939): calcium/calmodulin-dependent protein kinase type II subunit gamma [K04515; EC 2.7.11.17]
* CAMK2D (104019154): calcium/calmodulin-dependent protein kinase type II subunit delta [K04515; EC 2.7.11.17]
* CAMK2B (104022609): calcium/calmodulin-dependent protein kinase type II subunit beta [K04515; EC 2.7.11.17]
* SLC25A6 (104009846): ADP/ATP translocase 3 [K05863]
* SLC25A31 (104015971): LOW QUALITY PROTEIN: ADP/ATP translocase 4 [K05863]
* SLC25A5 (104019084): ADP/ATP translocase 2 [K05863]
* SLC25A4 (104021290): LOW QUALITY PROTEIN: ADP/ATP translocase 1 [K05863]
* PPID (104021361): peptidyl-prolyl cis-trans isomerase [K05864; EC 5.2.1.8]
* [EC:5.2.1.8]
* VDAC1 (104012048): voltage-dependent anion-selective channel protein 1 [K05862]
* VDAC2 (104015955): voltage-dependent anion-selective channel protein 2 isoform X1 [K15040]
* VDAC3 (104016030): voltage-dependent anion-selective channel protein 3 isoform X1 [K15041]
* GLUD1 (104013532): glutamate dehydrogenase 1, mitochondrial [K00261; EC 1.4.1.3]
* 104018988: glutamate dehydrogenase 1, mitochondrial-like [K00261; EC 1.4.1.3]
* GLUL (104010376): glutamine synthetase [K01915; EC 6.3.1.2]
* 104022229: glutamine synthetase [K01915; EC 6.3.1.2]
* PYGB (104015802): glycogen phosphorylase, brain form [K00688; EC 2.4.1.1]
* PYGL (104019449): glycogen phosphorylase, liver form [K00688; EC 2.4.1.1]
* MAPK8 (104013238): mitogen-activated protein kinase 8 isoform X1 [K04440; EC 2.7.11.24]
* MAPK9 (104018444): mitogen-activated protein kinase 9 isoform X1 [K04440; EC 2.7.11.24]
* MAPK10 (104019815): mitogen-activated protein kinase 10 isoform X1 [K04440; EC 2.7.11.24]
* FTH1 (104009481): ferritin heavy chain [K00522; EC 1.16.3.1]
* 104011616: ferritin, higher subunit-like [K00522; EC 1.16.3.1]
* PLA2G4A (104011301): LOW QUALITY PROTEIN: cytosolic phospholipase A2 [K16342; EC 3.1.1.4]
* 104020345: cytosolic phospholipase A2 epsilon-like [K16342; EC 3.1.1.4]
* 104020346: cytosolic phospholipase A2 epsilon-like [K16342; EC 3.1.1.4]
* 104020347: cytosolic phospholipase A2 epsilon-like [K16342; EC 3.1.1.4]
* PLA2G4F (104020440): cytosolic phospholipase A2 zeta [K16342; EC 3.1.1.4]
* 104020441: cytosolic phospholipase A2 epsilon-like [K16342; EC 3.1.1.4]
* 104020443: cytosolic phospholipase A2 epsilon-like [K16342; EC 3.1.1.4]
* PLA2G4B (104020445): cytosolic phospholipase A2 beta [K16342; EC 3.1.1.4]
* CAPN1 (104008776): LOW QUALITY PROTEIN: calpain-1 catalytic subunit-like [K01367; EC 3.4.22.52]
* CAPN11 (104021518): calpain-11 [K01367; EC 3.4.22.52]
* CAPN2 (104019299): calpain-2 catalytic subunit [K03853; EC 3.4.22.53]
* MLKL (104017499): mixed lineage kinase domain-like protein [K08849; EC 2.7.11.1]
* PGAM5 (104021077): serine/threonine-protein phosphatase PGAM5, mitochondrial [K15637; EC 3.1.3.16]
* DNM1L (104020235): dynamin-1-like protein isoform X1 [K17065; EC 3.6.5.5]
* NLRP6 (104011420): NACHT, LRR and PYD domains-containing protein 3-like [K12800]
* 104012458: caspase-1-like [K01370; EC 3.4.22.36]
* 104022599: interleukin-1 receptor antagonist protein-like [K04519]
* CHMP2A (104022674): charged multivesicular body protein 2a [K12191]
* CHMP2B (104015010): charged multivesicular body protein 2b [K12192]
* CHMP3 (104018537): LOW QUALITY PROTEIN: charged multivesicular body protein 3 [K12193]
* CHMP4B (104019975): charged multivesicular body protein 4b [K12194]
* CHMP4C (104018694): charged multivesicular body protein 4c [K24782]
* CHMP6 (104014335): charged multivesicular body protein 6 [K12195]
* VPS4B (104021918): vacuolar protein sorting-associated protein 4B [K12196]
* VPS4A (104023614): vacuolar protein sorting-associated protein 4B-like [K12196]
* CHMP1B (104012848): charged multivesicular body protein 1b [K12197]
* CHMP1A (104023630): charged multivesicular body protein 1a [K12197]
* CHMP5 (104013424): charged multivesicular body protein 5 [K12198]
* CHMP7 (104019541): charged multivesicular body protein 7 [K15053]
* TRPM7 (104017260): transient receptor potential cation channel subfamily M member 7 [K04982; EC 2.7.11.1]
* HMGB1 (104023014): high mobility group protein B1 [K10802]
* TNFSF10 (104022070): LOW QUALITY PROTEIN: tumor necrosis factor ligand superfamily member 10 [K04721]
* TNFRSF10B (104019542): tumor necrosis factor receptor superfamily member 10B [K04722]
* FASLG (104010400): tumor necrosis factor ligand superfamily member 6 [K04389]
* FAS (104013978): tumor necrosis factor receptor superfamily member 6 [K04390]
* IFNK (104013672): interferon epsilon [K05414]
* 104017291: interferon-like [K05414]
* 104017293: interferon-like [K05414]
* 104017929: interferon kappa-like [K05414]
* 104017595: LOW QUALITY PROTEIN: interferon-like [K05415]
* IFNG (104011009): interferon gamma [K04687]
* IFNAR1 (104020173): interferon alpha/beta receptor 1 [K05130]
* IFNAR2 (104020172): interferon alpha/beta receptor 2 [K05131]
* IFNGR1 (104008886): interferon gamma receptor 1 [K05132]
* IFNGR2 (104020120): interferon gamma receptor 2 [K05133]
* JAK1 (104009246): tyrosine-protein kinase JAK1 [K11217; EC 2.7.10.2]
* JAK2 (104021434): tyrosine-protein kinase JAK2 [K04447; EC 2.7.10.2]
* JAK3 (104013697): tyrosine-protein kinase JAK3 [K11218; EC 2.7.10.2]
* TYK2 (104011367): non-receptor tyrosine-protein kinase TYK2 [K11219; EC 2.7.10.2]
* STAT1 (104014274): signal transducer and activator of transcription 1-alpha/beta [K11220]
* STAT3 (104009927): signal transducer and activator of transcription 3 [K04692]
* STAT4 (104014266): signal transducer and activator of transcription 4 [K11222]
* 104009926: signal transducer and activator of transcription 5B [K11224]
* STAT6 (104015924): signal transducer and activator of transcription 6 [K11225]
* EIF2AK2 (104018710): interferon-induced, double-stranded RNA-activated protein kinase [K16195; EC 2.7.11.1]
* TLR4 (104022122): toll-like receptor 4 [K10160]
* TICAM2 (104016338): LOW QUALITY PROTEIN: TIR domain-containing adapter molecule 2 [K05409]
* TICAM1 (104018738): TIR domain-containing adapter molecule 1 [K05842]
* TLR3 (104021297): toll-like receptor 3 [K05401]
* USP21 (104012590): uncharacterized protein LOC104012590 [K21634; EC 3.4.19.12]
* SQSTM1 (104014189): sequestosome-1 isoform X1 [K14381]
* HSP90AA1 (104014508): heat shock protein HSP 90-alpha [K04079]
* HSP90AB1 (104021515): heat shock protein HSP 90-beta isoform X1 [K04079]
* TNFAIP3 (104008814): tumor necrosis factor alpha-induced protein 3 [K11859; EC 3.4.19.12]
* PARP1 (104019272): poly [ADP-ribose] polymerase 1 [K24070; EC 2.4.2.30]
* BID (104020245): BH3-interacting domain death agonist [K04726]
* AIFM1 (104021124): LOW QUALITY PROTEIN: apoptosis-inducing factor 1, mitochondrial [K04727; EC 1.-.-.-]
* 104008558: histone H2A-beta, sperm-like [K11251]
* 104011682: histone H2A-IV-like [K11251]
* 104011726: histone H2A-like [K11251]
* 104011727: histone H2A type 2-C-like [K11251]
* MACROH2A1 (104011995): core histone macro-H2A.1 isoform X1 [K11251]
* MACROH2A2 (104013492): core histone macro-H2A.2 isoform X1 [K11251]
* 104019388: histone H2A-beta, sperm-like [K11251]
* 104019389: histone H2A-beta, sperm-like [K11251]
* H2AZ1 (104021185): histone H2A.Z [K11251]
* 104022658: histone H2A type 2-B [K11251]
* 104022820: histone H2A-IV [K11251]
* 104022821: histone H2A-IV-like [K11251]
* 104023371: uncharacterized protein LOC104023371 [K11251]
* PPIA (104022597): peptidyl-prolyl cis-trans isomerase [K03767; EC 5.2.1.8]
* BCL2 (104021857): apoptosis regulator Bcl-2 [K02161]
